Tetrahydrobiopterin biosynthesis in Vespula pensylvanica

Class: Cofactor biosynthesis. Proteins placed by automatic annotation (unreviewed entries).

Other members. Genes: H0235_004019 (A0A834PDA9)
